Organism: Oxalicibacterium flavum. Proteins placed by automatic annotation (unreviewed entries).

Sub-pathway: alpha-ribazole from 5,6-dimethylbenzimidazole
Step 1 of 2: nicotinate-nucleotide--dimethylbenzimidazole phosphoribosyltransferase (EC 2.4.2.21). Genes: cobT (GCM10007205_19880, A0A8J2UMA1)
  5,6-dimethylbenzimidazole + nicotinate beta-D-ribonucleotide = alpha-ribazole 5'-phosphate + nicotinate + H(+) [RHEA:11196]

Pathway: alpha-ribazole biosynthesis (nucleoside biosynthesis) in Oxalicibacterium flavum.
